Biotin biosynthesis in Shimwellia blattae DSM 4481 = NBRC 105725

Class: Cofactor biosynthesis. Proteins placed by automatic annotation (unreviewed entries).

Sub-pathway: 7,8-diaminononanoate from 8-amino-7-oxononanoate (SAM route)
Step 1 of 1: adenosylmethionine--8-amino-7-oxononanoate transaminase (EC 2.6.1.62). Genes: bioA (EBL_c26220, I2BB04)
  (8S)-8-amino-7-oxononanoate + S-adenosyl-L-methionine = S-adenosyl-4-methylsulfanyl-2-oxobutanoate + (7R,8S)-7,8-diammoniononanoate [RHEA:16861]

Sub-pathway: biotin from 7,8-diaminononanoate
Step 1 of 2: dethiobiotin synthase (EC 6.3.3.3). Genes: bioD2 (EBL_c22200, I2B9V7), bioD (EBL_c26180, I2BB00)
  (7R,8S)-7,8-diammoniononanoate + CO2 + ATP = (4R,5S)-dethiobiotin + ADP + phosphate + 3 H(+) [RHEA:15805]
Step 2 of 2: biotin synthase (EC 2.8.1.6). Genes: bioB (EBL_c26210, I2BB03)
  (4R,5S)-dethiobiotin + (sulfur carrier)-SH + 2 reduced [2Fe-2S]-[ferredoxin] + 2 S-adenosyl-L-methionine = (sulfur carrier)-H + biotin + 2 5'-deoxyadenosine + 2 L-methionine + 2 oxidized [2Fe-2S]-[ferredoxin] [RHEA:22060]

Not placed at a step:
Member: enoyl-[acyl-carrier-protein] reductase (NADH) (EC 1.3.1.9). Genes: EBL_c16400 (I2B880)
  a 2,3-saturated acyl-[ACP] + NAD(+) = a (2E)-enoyl-[ACP] + NADH + H(+) [RHEA:10240]
Member: malonyl-[acyl-carrier protein] O-methyltransferase (EC 2.1.1.197). Genes: bioC (EBL_c26190, I2BB01)
  malonyl-[ACP] + S-adenosyl-L-methionine = malonyl-[ACP] methyl ester + S-adenosyl-L-homocysteine [RHEA:17105]
Member: 8-amino-7-oxononanoate synthase (EC 2.3.1.47). Genes: bioF (EBL_c26200, I2BB02)
  6-carboxyhexanoyl-[ACP] + L-alanine + H(+) = (8S)-8-amino-7-oxononanoate + holo-[ACP] + CO2 [RHEA:42288]
Member: pimeloyl-[acyl-carrier protein] methyl ester esterase (EC 3.1.1.85). Genes: bioH (EBL_c02170, I2B498)
  6-carboxyhexanoyl-[ACP] methyl ester + H2O = 6-carboxyhexanoyl-[ACP] + methanol + H(+) [RHEA:42700]
